A KEGG organism pathway
Organism: Microterricola viridarii (Prokaryotes > Bacteria > Actinomycetota > Microterricola)
The steps and any description are KEGG's general ones. This genome's genes are matched to them by orthology.

[Interactions and regulation (reference wiring, genes placed by orthology)]
* Key: -> activation, -| inhibition, => induced expression, =| repressed expression, --- binding, -+- dissociation, ..> indirect effect, -/- lost interaction, ... state change.
* Orthophosphate is linked to the complex of AWU67_11065 [pstB] + AWU67_11060 [pstA] + AWU67_11055 [pstC] + AWU67_11050 [pstS] (relation type not given)
* Orthophosphoric monoester is linked to the complex of AWU67_12255 [phnC]/AWU67_13370 [phnC]/AWU67_16375 [phnC] + AWU67_12260 [phnE] group (AWU67_12260 [phnE], AWU67_13360 [phnE], AWU67_13365 [phnE], AWU67_16380 [phnE]) + AWU67_12250 [phnD]/AWU67_13375 [phnD]/AWU67_16370 [phnD] (relation type not given)
* Alkanesulfonate is linked to the complex of AWU67_15050 [ssuB] + AWU67_15045 [ssuC] + AWU67_15055 [ssuA] (relation type not given)
* Hemine is linked to the complex of AWU67_13015 [hrtA] + AWU67_13020 [hrtB] (relation type not given)
* Spermidine/Putrescine is linked to the complex of AWU67_12790 [potA] + AWU67_12800 [potB]/AWU67_15365 [potB] + AWU67_12805 [potC]/AWU67_15360 [potC] + AWU67_12795 [potD]/AWU67_15370 [potD] (relation type not given)
* Fe3+ is linked to the complex of AWU67_16640 [afuC] + AWU67_16630 [afuB] + AWU67_16635 [afuA] (relation type not given)
* Maltose/Maltodextrin is linked to AWU67_10960 [msmX] (relation type not given)
* Betaine/Choline/L-Proline is linked to AWU67_14270 [proX] (relation type not given)
* Betaine/Choline/L-Proline is linked to the complex of AWU67_07280 [opuA] + AWU67_07270 [opuBD]/AWU67_07275 [opuBD] + AWU67_07265 [opuC] (relation type not given)
* Galactose oligosaccharide/Cyclomaltodextrin/Maltodextrin is linked to the complex of AWU67_10960 [msmX] + AWU67_13175 [ganQ] + AWU67_13180 [ganP] + AWU67_13185 [cycB] (relation type not given)
* L-Valine/L-Leucine/L-Isoleucine is linked to the complex of AWU67_01255 [livF]/AWU67_11250 [livF] + AWU67_11245 [livG]/AWU67_01260 [livG] + AWU67_01265 [livM] + AWU67_01270 [livH]/AWU67_11240 [livH] + AWU67_01245 [livK]/AWU67_11235 [livK] (relation type not given)
* Melibiose/Raffinose/Isomaltotriose is linked to the complex of AWU67_10960 [msmX] + AWU67_16080 [msmG]/AWU67_16615 [msmG] + AWU67_16075 [msmF]/AWU67_16610 [msmF] + AWU67_16070 [msmE]/AWU67_16605 [msmE] (relation type not given)
* Mannitol/D-Sorbitol is linked to AWU67_10960 [msmX] (relation type not given)
* D-Methionine is linked to the complex of AWU67_09885 [metN] + AWU67_09880 [metI] + AWU67_09890 [metQ] (relation type not given)
* Sucrose/Maltose/alpha,alpha-Trehalose is linked to the complex of AWU67_12605 [aglE] + AWU67_10960 [msmX] + AWU67_12600 [aglF] (relation type not given)
* Oligopeptide is linked to the complex of AWU67_09250 [oppF] + AWU67_09255 [oppC] + AWU67_09260 [oppB] + AWU67_09265 [oppA] (relation type not given)
* Cellobiose is linked to the complex of AWU67_10960 [msmX] + AWU67_13790 [cebG] + AWU67_13785 [cebF] + AWU67_13780 [cebE] (relation type not given)
* alpha-1,5-L-Arabinobiose/alpha-1,5-L-Arabinotriose/alpha-1,5-L-Arabinotetraose is linked to AWU67_10960 [msmX] (relation type not given)
* Chitobiose is linked to the complex of AWU67_01375 [dasC]/AWU67_01495 [dasC] + AWU67_01370 [dasB]/AWU67_01490 [dasB] + AWU67_01365 [dasA]/AWU67_01485 [dasA] + AWU67_10960 [msmX] (relation type not given)
* Coelichelin/Fe-enterobactin is linked to the complex of AWU67_08165 [fagD] + AWU67_08160 [fepD] + fecE + AWU67_08155 [fepG] (relation type not given)
* Fe(III)hydroxamate is linked to the complex of AWU67_02450 [fhuD] + AWU67_02455 [fhuB] + fecE (relation type not given)
* D-Glucose/D-Mannose is linked to AWU67_10960 [msmX] (relation type not given)
* Adenosine/Inosine/Uridine is linked to the complex of AWU67_01745 [bmpA] group (AWU67_01745 [bmpA], AWU67_01750 [bmpA], AWU67_05625 [bmpA], AWU67_15195 [bmpA]) + AWU67_01765 [nupC]/AWU67_05640 [nupC]/AWU67_15205 [nupC] + AWU67_01755 [nupA]/AWU67_05630 [nupA] + AWU67_01760 [nupB]/AWU67_05635 [nupB] (relation type not given)
* D-Xylose is linked to the complex of AWU67_11880 [xylG] + AWU67_11885 [xylH] + AWU67_11875 [xylF] (relation type not given)
* AI-2/D-Ribose/D-Xylose is linked to the complex of AWU67_00080 [rbsA]/AWU67_11855 [rbsA] + AWU67_00085 [rbsC] group (AWU67_00085 [rbsC], AWU67_00090 [rbsC], AWU67_10160 [rbsC], AWU67_11860 [rbsC], AWU67_12375 [rbsC]) + AWU67_00075 [rbsB] group (AWU67_00075 [rbsB], AWU67_10155 [rbsB], AWU67_11850 [rbsB], AWU67_12370 [rbsB]) (relation type not given)
* Biotin is linked to the complex of AWU67_03430 [bioN] + AWU67_03445 [bioM] + AWU67_03460 [bioY] (relation type not given)
* Biotin is linked to the complex of AWU67_04445 [ecfT] + AWU67_03460 [bioY] (relation type not given)

[Genes]
* AWU67_15055: bicyclomycin resistance protein [K15553]
* AWU67_15045: ABC transporter permease [K15554]
* AWU67_15050: ATP-binding protein [K15555; EC 7.6.2.14]
* AWU67_16635: hypothetical protein [K02012]
* AWU67_16630: hypothetical protein [K02011]
* AWU67_16640: hypothetical protein [K02010; EC 7.2.2.7]
* AWU67_12795: spermidine/putrescine ABC transporter substrate-binding protein [K11069]
* AWU67_15370: spermidine/putrescine ABC transporter substrate-binding protein [K11069]
* AWU67_12805: spermidine/putrescine ABC transporter permease [K11070]
* AWU67_15360: putrescine/spermidine ABC transporter permease [K11070]
* AWU67_12800: spermidine/putrescine ABC transporter permease [K11071]
* AWU67_15365: ABC transporter permease [K11071]
* AWU67_12790: spermidine/putrescine ABC transporter ATP-binding protein [K11072; EC 7.6.2.11]
* AWU67_14270: glycine/betaine ABC transporter substrate-binding protein [K02002]
* AWU67_07265: glycine/betaine ABC transporter [K05845]
* AWU67_07270: glycine/betaine ABC transporter permease [K05846]
* AWU67_07275: ABC transporter permease [K05846]
* AWU67_07280: ABC transporter ATP-binding protein [K05847; EC 7.6.2.9]
* AWU67_10960: sugar ABC transporter ATP-binding protein [K10112; EC 7.5.2.-]
* AWU67_13185: ABC transporter substrate-binding protein [K15770]
* AWU67_13180: maltose ABC transporter permease [K15771]
* AWU67_13175: sugar ABC transporter permease [K15772]
* AWU67_16070: hypothetical protein [K10117]
* AWU67_16605: hypothetical protein [K10117]
* AWU67_16075: sugar-binding protein [K10118]
* AWU67_16610: hypothetical protein [K10118]
* AWU67_16080: hypothetical protein [K10119]
* AWU67_16615: hypothetical protein [K10119]
* AWU67_12605: sugar ABC transporter substrate-binding protein [K10232]
* AWU67_12600: ABC transporter permease [K10233]
* AWU67_13780: sugar-binding protein [K10240]
* AWU67_13785: ABC transporter permease [K10241]
* AWU67_13790: sugar ABC transporter permease [K10242]
* AWU67_01365: sugar ABC transporter substrate-binding protein [K17329]
* AWU67_01485: ABC transporter substrate-binding protein [K17329]
* AWU67_01370: sugar ABC transporter permease [K17330]
* AWU67_01490: sugar ABC transporter permease [K17330]
* AWU67_01375: sugar ABC transporter permease [K17331]
* AWU67_01495: sugar ABC transporter permease [K17331]
* AWU67_12535: sugar ABC transporter substrate-binding protein [K10546]
* AWU67_12525: sugar ABC transporter permease [K10547]
* AWU67_12530: ABC transporter ATP-binding protein [K10548; EC 7.5.2.-]
* AWU67_01745: hypothetical protein [K07335]
* AWU67_01750: hypothetical protein [K07335]
* AWU67_05625: hypothetical protein [K07335]
* AWU67_15195: hypothetical protein [K07335]
* AWU67_01760: ABC transporter permease [K23535]
* AWU67_05635: hypothetical protein [K23535]
* AWU67_01765: ABC transporter permease [K23536]
* AWU67_05640: sugar ABC transporter permease [K23536]
* AWU67_15205: hypothetical protein [K23536]
* AWU67_01755: heme ABC transporter ATP-binding protein [K23537]
* AWU67_05630: heme ABC transporter ATP-binding protein [K23537]
* AWU67_00075: hypothetical protein [K10439]
* AWU67_10155: hypothetical protein [K10439]
* AWU67_11850: sugar ABC transporter substrate-binding protein [K10439]
* AWU67_12370: hypothetical protein [K10439]
* AWU67_00085: ABC transporter permease [K10440]
* AWU67_00090: hypothetical protein [K10440]
* AWU67_10160: hypothetical protein [K10440]
* AWU67_11860: sugar ABC transporter permease [K10440]
* AWU67_12375: ABC transporter permease [K10440]
* AWU67_00080: hypothetical protein [K10441; EC 7.5.2.7]
* AWU67_11855: sugar ABC transporter ATP-binding protein [K10441; EC 7.5.2.7]
* AWU67_11875: sugar ABC transporter substrate-binding protein [K10543]
* AWU67_11885: ABC transporter permease [K10544]
* AWU67_11880: sugar ABC transporter ATP-binding protein [K10545; EC 7.5.2.10]
* AWU67_11050: phosphate ABC transporter substrate-binding protein [K02040]
* AWU67_11055: phosphate ABC transporter permease [K02037]
* AWU67_11060: phosphate ABC transporter permease [K02038]
* AWU67_11065: phosphate import ATP-binding protein PstB [K02036; EC 7.3.2.1]
* AWU67_12250: phosphate ABC transporter substrate-binding protein [K02044]
* AWU67_13375: phosphate ABC transporter substrate-binding protein [K02044]
* AWU67_16370: phosphate/phosphite/phosphonate ABC transporter substrate-binding protein [K02044]
* AWU67_12260: phosphate ABC transporter permease [K02042]
* AWU67_13360: phosphonate ABC transporter permease [K02042]
* AWU67_13365: phosphonate ABC transporter permease [K02042]
* AWU67_16380: phosphate starvation-inducible protein PhoH [K02042]
* AWU67_12255: phosphonate ABC transporter ATP-binding protein [K02041; EC 7.3.2.2]
* AWU67_13370: phosphonate ABC transporter ATP-binding protein [K02041; EC 7.3.2.2]
* AWU67_16375: phosphonate ABC transporter [K02041; EC 7.3.2.2]
* AWU67_01245: hypothetical protein [K01999]
* AWU67_11235: branched-chain amino acid ABC transporter substrate-binding protein [K01999]
* AWU67_01270: branched-chain amino acid ABC transporter permease [K01997]
* AWU67_11240: inner-membrane translocator [K01997]
* AWU67_01265: branched-chain amino acid ABC transporter permease [K01998]
* AWU67_11245: branched-chain amino acid ABC transporter permease [K01995]
* AWU67_01260: ABC transporter ATP-binding protein [K01995]
* AWU67_01255: ABC transporter ATP-binding protein [K01996]
* AWU67_11250: ABC transporter ATP-binding protein [K01996]
* AWU67_09890: methionine ABC transporter substrate-binding protein [K02073]
* AWU67_09880: methionine ABC transporter ATP-binding protein [K02072]
* AWU67_09885: methionine ABC transporter ATP-binding protein [K02071]
* AWU67_09265: ABC transporter substrate-binding protein [K15580]
* AWU67_09260: ABC transporter permease [K15581]
* AWU67_09255: peptide ABC transporter permease [K15582]
* AWU67_09250: ABC transporter ATP-binding protein [K10823]
* AWU67_08165: Fe3+-hydroxamate ABC transporter substrate-binding protein [K25286]
* AWU67_08160: ABC transporter permease [K23186]
* AWU67_08155: iron ABC transporter permease [K23187]
* fecE (AWU67_08150): iron-dicitrate transporter ATP-binding subunit [K23188; EC 7.2.2.17, 7.2.2.-]
* AWU67_02450: ABC transporter substrate-binding protein [K23227]
* AWU67_02455: ABC transporter permease [K23228]
* fecE (AWU67_02445): iron-dicitrate transporter ATP-binding subunit [K10829; EC 7.2.2.16]
* AWU67_03460: BioY protein [K03523]
* AWU67_03430: hypothetical protein [K16783]
* AWU67_03445: cobalt ABC transporter ATP-binding protein [K16784; EC 7.6.2.-]
* AWU67_04445: ABC transporter [K16785]
* AWU67_13020: ABC transporter permease [K09813]
* AWU67_13015: ABC transporter ATP-binding protein [K09814; EC 7.6.2.-]
* AWU67_03320: cell division protein FtsX [K09811]
* AWU67_03315: cell division ATP-binding protein FtsE [K09812]
* AWU67_02805: multidrug ABC transporter ATP-binding protein [K18887]
* AWU67_05820: multidrug ABC transporter ATP-binding protein [K18887]
* AWU67_02810: multidrug ABC transporter ATP-binding protein [K18888]
* AWU67_05825: multidrug ABC transporter ATP-binding protein [K18888]
* AWU67_07230: hypothetical protein [K16012]
* AWU67_07235: ABC transporter ATP-binding protein [K16013]

This pathway is ABC transporters - Microterricola viridarii.
KEGG pathway mvd02010
Class: Environmental Information Processing > Membrane transport
